# Starch and sucrose metabolism - Caretta caretta (Loggerhead turtle)
KEGG pathway ccay00500
Organism: Caretta caretta (Loggerhead turtle) (Eukaryotes > Animals > Reptiles > Testudines)
Projected from a reference pathway through KEGG orthologs, so not all of it need apply to this organism.
Class: Metabolism > Carbohydrate metabolism

[Glycogen biosynthesis, glucose-1P => glycogen/starch (module M00854, complete in this genome)]
(1) D-Glucose 1-phosphate => UDP-glucose. UTP + D-Glucose 1-phosphate <=> Diphosphate + UDP-glucose (R00289, EC 2.7.7.9). Catalysed by UTP--glucose-1-phosphate uridylyltransferase: UGP2 (125633420).
(2) UDP-glucose => Amylose. UDP-glucose + Amylose <=> UDP + Amylose (R00292, EC 2.4.1.11). Catalysed by glycogen synthase: GYS1 (125628150), GYS2 (125630394); glycogenin: GYG2 (125640865), GYG1 (125642092).
(3) From the substrate of step 1: D-Glucose 1-phosphate => ADP-glucose. Reaction R00948. No gene is listed for this step.
(4) ADP-glucose => Amylose. Reaction R02421. No gene is listed for this step.
(5) Amylose <=> Starch (R02110, EC 2.4.1.18). Catalysed by 1,4-alpha-glucan branching enzyme: GBE1 (125644647).

[Glycogen degradation, glycogen => glucose-6P (module M00855, complete in this genome)]
(1) Starch => D-Glucose 1-phosphate. Starch + Orthophosphate <=> Amylose + D-Glucose 1-phosphate (R02111, EC 2.4.1.1). Catalysed by glycogen phosphorylase: PYGB (125633241), PYGL (125637991), PYGM (125640234); glycogen debranching enzyme: AGL (125641080).
(2) D-Glucose 1-phosphate <=> D-Glucose 6-phosphate (R08639, EC 5.4.2.2). Catalysed by phosphoglucomutase: PGM1 (125641760).

[Further reactions]
* D-Glucose => D-Glucose 6-phosphate. ATP + D-Glucose <=> ADP + D-Glucose 6-phosphate (R00299, EC 2.7.1.1, 2.7.1.2). Catalysed by hexokinase: HK2 (125626497), HK1 (125639752), 125639753, HK3 (125641257); glucokinase: GCK (125626430).
* D-Glucose 6-phosphate => D-Glucose. D-Glucose 6-phosphate + H2O <=> D-Glucose + Orthophosphate (R00303, EC 3.1.3.9). Catalysed by glucose-6-phosphatase: 125626704, 125626705, 125626725, G6PC3 (125626878), G6PC2 (125645014).
* alpha,alpha-Trehalose => D-Glucose. alpha,alpha-Trehalose + H2O <=> 2 D-Glucose (R00010, EC 3.2.1.28). Catalysed by alpha,alpha-trehalase: TREH (125625356).
* D-Glucose 6-phosphate <=> D-Fructose 6-phosphate (R00771, EC 5.3.1.9). Catalysed by glucose-6-phosphate isomerase: GPI (125620557).
* D-Glucose 1-phosphate => alpha-D-Glucose 1,6-bisphosphate. 3-Phospho-D-glyceroyl phosphate + D-Glucose 1-phosphate <=> 3-Phospho-D-glycerate + alpha-D-Glucose 1,6-bisphosphate (R01660, EC 2.7.1.106). Catalysed by glucose-1,6-bisphosphate synthase: PGM2L1 (125631727).
* Cellobiose => D-Glucose. Cellobiose + H2O <=> 2 D-Glucose (R00306, EC 3.2.1.21). Catalysed by beta-glucosidase: 125624642; beta-glucosidase: 125636115.
* Cellodextrin => Cellobiose + D-Glucose. Cellodextrin + (n-2) H2O <=> (n-2) D-Glucose + Cellobiose (R02887, EC 3.2.1.21). Catalysed by beta-glucosidase: 125624642; beta-glucosidase: 125636115.
* Starch => D-Glucose. Starch + H2O <=> D-Glucose + Starch (R01790, EC 3.2.1.3). Catalysed by maltase-glucoamylase: SI (125642869).
* Starch <=> Dextrin + Maltose (R02112, EC 3.2.1.1). Catalysed by alpha-amylase: 125641008, 125641010.
* Maltose => D-Glucose. Maltose + H2O <=> 2 D-Glucose (R00028, EC 3.2.1.20). Catalysed by alpha-glucosidase: 125636362; maltase-glucoamylase: SI; lysosomal alpha-glucosidase: GAA (125621704), 125644269; neutral alpha-glucosidase C: GANC (125638791).
* Dextrin => D-Glucose. Dextrin + H2O <=> D-Glucose + Dextrin (R01791, EC 3.2.1.3). Catalysed by maltase-glucoamylase: SI.
* Maltodextrin => Maltose. Maltodextrin + H2O <=> Maltose (R11262, EC 3.2.1.1). Catalysed by alpha-amylase: 125641008, 125641010.
* UDP-glucose => D-Glucose 1-phosphate. UDP-glucose + H2O <=> UMP + D-Glucose 1-phosphate (R00287, EC 3.6.1.9). Catalysed by ectonucleotide pyrophosphatase/phosphodiesterase family member 1/3: ENPP1 (125634163), ENPP3 (125634171).
* Sucrose => D-Glucose + D-Fructose. Sucrose + H2O <=> D-Fructose + D-Glucose (R00801, EC 3.2.1.20). Catalysed by alpha-glucosidase: 125636362; maltase-glucoamylase: SI; lysosomal alpha-glucosidase: GAA, 125644269; neutral alpha-glucosidase C: GANC.
* D-Fructose => D-Fructose 6-phosphate. ATP + D-Fructose <=> ADP + D-Fructose 6-phosphate (R00760, EC 2.7.1.1). Catalysed by hexokinase: HK2, HK1, 125639753, HK3.
* beta-D-Glucoside => D-Glucose. beta-D-Glucoside + H2O <=> D-Glucose + ROH (R03527, EC 3.2.1.21). Catalysed by beta-glucosidase: 125624642; beta-glucosidase: 125636115.

[Other genes on the map]
* PGM2 (125636070): phosphopentomutase isoform X1 [K15779; EC 5.4.2.2, 5.4.2.7]

[Modules complete in this genome]
* Glycogen degradation, glycogen => glucose-6P (M00855)
* Glycogen biosynthesis, glucose-1P => glycogen/starch (M00854)
